Pathway: Fatty acid elongation - Moniliophthora roreri
KEGG pathway mrr00062
Organism: Moniliophthora roreri (Eukaryotes > Fungi > Basidiomycetes > Agaricomycetes)
Derived from the reference map by orthology, which does not show that the pathway is active here.
Class: Metabolism > Lipid metabolism

Reactions:
(3S)-3-Hydroxyacyl-CoA <=> trans-2,3-Dehydroacyl-CoA. (3S)-3-Hydroxyacyl-CoA <=> trans-2,3-Dehydroacyl-CoA + H2O (R02685, EC 4.2.1.17). Catalysed by enoyl-CoA hydratase: Moror_16326.
trans-2,3-Dehydroacyl-CoA => Acyl-CoA. Acyl-CoA + NADP+ <=> trans-2,3-Dehydroacyl-CoA + NADPH + H+ (R07162, EC 1.3.1.38). Catalysed by mitochondrial enoyl-[acyl-carrier protein] reductase / trans-2-enoyl-CoA reductase: Moror_10464.
(S)-Hydroxyhexanoyl-CoA <=> trans-Hex-2-enoyl-CoA. (S)-Hydroxyhexanoyl-CoA <=> trans-Hex-2-enoyl-CoA + H2O (R04749, EC 4.2.1.17). Catalysed by enoyl-CoA hydratase: Moror_16326.
trans-Hex-2-enoyl-CoA => Hexanoyl-CoA. trans-Hex-2-enoyl-CoA + NADPH + H+ <=> Hexanoyl-CoA + NADP+ (R06985, EC 1.3.1.38). Catalysed by mitochondrial enoyl-[acyl-carrier protein] reductase / trans-2-enoyl-CoA reductase: Moror_10464.
(S)-3-Hydroxyoctanoyl-CoA <=> trans-Oct-2-enoyl-CoA. (S)-3-Hydroxyoctanoyl-CoA <=> trans-Oct-2-enoyl-CoA + H2O (R04746, EC 4.2.1.17). Catalysed by enoyl-CoA hydratase: Moror_16326.
trans-Oct-2-enoyl-CoA => Octanoyl-CoA. Octanoyl-CoA + NADP+ <=> trans-Oct-2-enoyl-CoA + NADPH + H+ (R03776, EC 1.3.1.38). Catalysed by mitochondrial enoyl-[acyl-carrier protein] reductase / trans-2-enoyl-CoA reductase: Moror_10464.
(S)-Hydroxydecanoyl-CoA <=> trans-Dec-2-enoyl-CoA. (S)-Hydroxydecanoyl-CoA <=> trans-Dec-2-enoyl-CoA + H2O (R04744, EC 4.2.1.17). Catalysed by enoyl-CoA hydratase: Moror_16326.
trans-Dec-2-enoyl-CoA => Decanoyl-CoA. Decanoyl-CoA + NADP+ <=> trans-Dec-2-enoyl-CoA + NADPH + H+ (R04753, EC 1.3.1.38). Catalysed by mitochondrial enoyl-[acyl-carrier protein] reductase / trans-2-enoyl-CoA reductase: Moror_10464.
(S)-3-Hydroxydodecanoyl-CoA <=> 2-trans-Dodecenoyl-CoA. (S)-3-Hydroxydodecanoyl-CoA <=> 2-trans-Dodecenoyl-CoA + H2O (R04170, EC 4.2.1.17). Catalysed by enoyl-CoA hydratase: Moror_16326.
2-trans-Dodecenoyl-CoA => Lauroyl-CoA. Lauroyl-CoA + NADP+ <=> 2-trans-Dodecenoyl-CoA + NADPH + H+ (R03856, EC 1.3.1.38). Catalysed by mitochondrial enoyl-[acyl-carrier protein] reductase / trans-2-enoyl-CoA reductase: Moror_10464.
(S)-3-Hydroxytetradecanoyl-CoA <=> trans-Tetradec-2-enoyl-CoA. (S)-3-Hydroxytetradecanoyl-CoA <=> trans-Tetradec-2-enoyl-CoA + H2O (R04740, EC 4.2.1.17). Catalysed by enoyl-CoA hydratase: Moror_16326.
trans-Tetradec-2-enoyl-CoA => Tetradecanoyl-CoA. Tetradecanoyl-CoA + NADP+ <=> trans-Tetradec-2-enoyl-CoA + NADPH + H+ (R03989, EC 1.3.1.38). Catalysed by mitochondrial enoyl-[acyl-carrier protein] reductase / trans-2-enoyl-CoA reductase: Moror_10464.
(S)-3-Hydroxyhexadecanoyl-CoA <=> trans-Hexadec-2-enoyl-CoA. (S)-3-Hydroxyhexadecanoyl-CoA <=> trans-Hexadec-2-enoyl-CoA + H2O (R04738, EC 4.2.1.17). Catalysed by enoyl-CoA hydratase: Moror_16326.
trans-Hexadec-2-enoyl-CoA => Palmitoyl-CoA. Palmitoyl-CoA + NADP+ <=> trans-Hexadec-2-enoyl-CoA + NADPH + H+ (R01278, EC 1.3.1.38). Catalysed by mitochondrial enoyl-[acyl-carrier protein] reductase / trans-2-enoyl-CoA reductase: Moror_10464.
Palmitoyl-CoA => Hexadecanoic acid. Palmitoyl-CoA + H2O <=> CoA + Hexadecanoic acid (R01274, EC 3.1.2.22). Catalysed by palmitoyl-protein thioesterase: Moror_4957.
Very-long-chain 3-oxoacyl-CoA => Very-long-chain (3R)-3-hydroxyacyl-CoA. Very-long-chain (3R)-3-hydroxyacyl-CoA + NADP+ <=> Very-long-chain 3-oxoacyl-CoA + NADPH + H+ (R10826, EC 1.1.1.330). Catalysed by 17beta-estradiol 17-dehydrogenase / very-long-chain 3-oxoacyl-CoA reductase: Moror_1485.
Very-long-chain (3R)-3-hydroxyacyl-CoA => Very-long-chain trans-2,3-dehydroacyl-CoA. Very-long-chain (3R)-3-hydroxyacyl-CoA <=> Very-long-chain trans-2,3-dehydroacyl-CoA + H2O (R10827, EC 4.2.1.134). Catalysed by very-long-chain (3R)-3-hydroxyacyl-CoA dehydratase: Moror_6971, Moror_14683.
Very-long-chain trans-2,3-dehydroacyl-CoA => Long-chain acyl-CoA. Very-long-chain acyl-CoA + NADP+ <=> Very-long-chain trans-2,3-dehydroacyl-CoA + NADPH + H+ (R10828, EC 1.3.1.93). Catalysed by very-long-chain enoyl-CoA reductase: Moror_17838.
